Carbohydrate metabolism > starch metabolism > biosynthesis > starch synthase activities > granule-bound starch (amylose) synthase
Chara braunii, MapMan bin assignment (PLAZA 5.0)

Identifier: 3.2.2.4.6
Parent bin: Carbohydrate metabolism > starch metabolism > biosynthesis > starch synthase activities

Genes assigned to this bin (10):
CBR_g50668 CBR_g84048 CBR_g50672 CBR_g50265 CBR_g50679 CBR_g50684 CBR_g50677 CBR_g50674 CBR_g54339 CBR_g50673
